One subsystem of 1307443.5 (emmamglass/PATHGENN), a genome-scale metabolic model of Fusobacterium hwasookii ChDC F206: 7 reactions and 7 genes.
The model file names no subsystems; reactions are grouped by the subsystem or pathway that their identifiers have in BiGG, VMH, KEGG or MetaCyc, so a group may be only a fragment of its pathway.
The model names genes by KEGG entries, such as fhw:RN87_07505. These are probably homologs, not this organism's own genes.

1. 6-Carboxyhexanoyl-Coa:L-Alanine C-Carboxyhexanoyltransferase (Decarboxylating), EC 2.3.1.47
   Pimeloyl-CoA + L-Alanine + H+ <=> 8-Amino-7-oxononanoate + CoA + CO2  (cytosol)
   Genes: fhw:RN87_07505

2. 7,8-diaminonanoate transaminase, EC 2.6.1.62
   S-Adenosyl-L-methionine + 8-Amino-7-oxononanoate <=> 7-8-Diaminononanoate + S-Adenosyl-4-methylthio-2-oxobutanoate  (cytosol)
   Genes: fhw:RN87_07895

3. 7,8-Diaminononanoate:carbon-dioxide cyclo-ligase, EC 6.3.3.3
   ATP + CO2 + 7-8-Diaminononanoate => Dethiobiotin + ADP + Phosphate + 3 H+  (cytosol)
   Genes: fhw:RN87_07890

4. Pimelyl-[Acyl-Carrier Protein] Methyl Ester Hydrolase, EC 3.1.1.85
   O-[S-(6-methoxycarbonylhexanoyl)pantetheine-4'-phosphoryl]-L-serine(1-) residue + H2O <=> 7-Hydroxy-7-oxoheptanoyl-[acyl-carrier protein] + Methanol  (cytosol)
   Genes: fhw:RN87_07510

5. Biotin:CoA ligase (AMP-forming), EC 6.2.1.11, 6.3.4.10, 6.3.4.11
   BIOT + ATP => Biotinyl-5-AMP + PPi  (cytosol)
   Genes: fhw:RN87_03530 or dga:DEGR_01000

6. Biotinyl-5'-AMP:apo-[carboxylase] ligase (AMP-forming), EC 6.3.4.10, 6.3.4.11, 6.3.4.15
   Apo-[carboxylase] + Biotinyl-5-AMP <=> AMP + 2 H+ + Holo-[carboxylase]  (cytosol)
   Genes: fhw:RN87_03530 or dga:DEGR_01000

7. S-Adenosyl-L-Methionine:Malonyl-Coa O-Methyltransferase, EC 2.1.1.197
   S-Adenosyl-L-methionine + Malonyl-CoA <=> Malonyl-CoA methyl ester + S-Adenosyl-homocysteine  (cytosol)
   Genes: fhw:RN87_07515

Subsystem: Biotin metabolism